Organism: Lentimicrobium saccharophilum. Proteins placed by automatic annotation (unreviewed entries).

Member: lipid IVA 3-deoxy-D-manno-octulosonic acid transferase (EC 2.4.99.12). Genes: TBC1_111636 (A0A0S7BY55)
  lipid IVA (E. coli) + CMP-3-deoxy-beta-D-manno-octulosonate = alpha-Kdo-(2->6)-lipid IVA (E. coli) + CMP + H(+) [RHEA:28066]

Pathway: LPS core biosynthesis (bacterial outer membrane biogenesis) in Lentimicrobium saccharophilum.
